L-tryptophan biosynthesis in Rubritalea profundi

Class: Amino-acid biosynthesis. Proteins placed by automatic annotation (unreviewed entries).

Sub-pathway: L-tryptophan from chorismate
Step 1 of 5: anthranilate synthase (EC 4.1.3.27). Genes: trpE (BSZ32_01410, A0A2S7U7D7)
  chorismate + L-glutamine = anthranilate + pyruvate + L-glutamate + H(+) [RHEA:21732]
Step 2 of 5: anthranilate phosphoribosyltransferase (EC 2.4.2.18). Genes: trpD (BSZ32_15055, A0A2S7U583)
  N-(5-phospho-beta-D-ribosyl)anthranilate + diphosphate = 5-phospho-alpha-D-ribose 1-diphosphate + anthranilate [RHEA:11768]
Step 3 of 5: phosphoribosylanthranilate isomerase (EC 5.3.1.24). Genes: trpF (BSZ32_05170, A0A2S7U7A9)
  N-(5-phospho-beta-D-ribosyl)anthranilate = 1-(2-carboxyphenylamino)-1-deoxy-D-ribulose 5-phosphate [RHEA:21540]
Step 4 of 5: indole-3-glycerol-phosphate synthase (EC 4.1.1.48). Genes: trpC (BSZ32_14630, A0A2S7U5Y9)
  1-(2-carboxyphenylamino)-1-deoxy-D-ribulose 5-phosphate + H(+) = (1S,2R)-1-C-(indol-3-yl)glycerol 3-phosphate + CO2 + H2O [RHEA:23476]
Step 5 of 5: tryptophan synthase (EC 4.2.1.20). Genes: trpB (BSZ32_00325, A0A2S7TXY7), trpA (BSZ32_07960, A0A2S7U1U9)
  (1S,2R)-1-C-(indol-3-yl)glycerol 3-phosphate + L-serine = D-glyceraldehyde 3-phosphate + L-tryptophan + H2O [RHEA:10532]
